MapMan bin: Coenzyme metabolism > lipoic acid biosynthesis > lipoyltransferase
Species: Oryza sativa ssp. indica
Database: MapMan bin assignment (PLAZA 5.0)
Identifier: 7.15.2
Parent bin: Coenzyme metabolism > lipoic acid biosynthesis

Genes assigned to this bin (2):
- OsR498G1222032800.01
- OsR498G0305845000.01
